Lipid metabolism > fatty acid biosynthesis > citrate shuttle > ATP-dependent citrate lyase heterodimer
Eucalyptus grandis, MapMan bin assignment (PLAZA 5.0)

Identifier: 5.1.1.2
Parent bin: Lipid metabolism > fatty acid biosynthesis > citrate shuttle
Child terms with annotated genes: Lipid metabolism > fatty acid biosynthesis > citrate shuttle > ATP-dependent citrate lyase heterodimer > alpha chain (2); Lipid metabolism > fatty acid biosynthesis > citrate shuttle > ATP-dependent citrate lyase heterodimer > beta chain (2)

Lipid metabolism > fatty acid biosynthesis > citrate shuttle > ATP-dependent citrate lyase heterodimer > alpha chain (2):
- LOC104433522 (ATP-citrate synthase alpha chain protein 1)
- LOC104453608 (ATP-citrate synthase alpha chain protein 3)

Lipid metabolism > fatty acid biosynthesis > citrate shuttle > ATP-dependent citrate lyase heterodimer > beta chain (2):
LOC104415234 LOC104418021
